Urea cycle in Tetzosporium hominis

Class: Nitrogen metabolism. Proteins placed by automatic annotation (unreviewed entries).

Sub-pathway: L-ornithine and urea from L-arginine
Step 1 of 1: arginase (EC 3.5.3.1). Genes: rocF (CF394_11830, A0A264W167)
  L-arginine + H2O = urea + L-ornithine [RHEA:20569]
